RNA processing > organelle machinery > pre-mRNA splicing > plastidial RNA splicing > group-II intron splicing > RNA helicase (ISE2)
Actinidia chinensis, MapMan bin assignment (PLAZA 5.0)

Identifier: 16.11.4.1.1.3
Parent bin: RNA processing > organelle machinery > pre-mRNA splicing > plastidial RNA splicing > group-II intron splicing

Genes assigned to this bin (4):
- Actinidia14986
- Actinidia24656
- Actinidia24657
- Actinidia33521
